Dimethylallyl diphosphate biosynthesis in Sphingobacterium deserti

Class: Isoprenoid biosynthesis. Proteins placed by automatic annotation (unreviewed entries).

Other members. Genes: DI53_0128 (A0A0B8T5P7)
